Chloroalkane and chloroalkene degradation in unclassified Alistipes (metagenomic species pangenome msp_1083)
Subsystem of Gut microbiome atlas model msp_1083, a genome-scale metabolic model of unclassified Alistipes (metagenomic species pangenome msp_1083). It holds 8 reactions.
The model file names no subsystems; reactions are grouped by the subsystem or pathway that their identifiers have in BiGG, VMH, KEGG or MetaCyc, so a group may be only a fragment of its pathway.

reaction | equation | compartment | EC | gene rule | PMID
rxn03596: 1,2-Dichloroethane halidohydrolase | H2O + Dutch liquid <-> H+ + Cl- + 2-Chloroethanol | cytosol | 3.8.1.5 | - | -
rxn03668: trans-1,3-Dichloropropene chlorohydrolase | H2O + trans-1,3-Dichloropropene <-> H+ + Cl- + trans-3-Chloro-2-propene-1-ol | cytosol | 3.8.1.5 | - | -
rxn03669: cis-1,3-Dichloropropene chlorohydrolase | H2O + cis-1,3-Dichloropropene <-> H+ + Cl- + cis-3-Chloro-2-propene-1-ol | cytosol | 3.8.1.5 | - | -
rxn14089: cis-3-Chloro-2-propene-1-ol:NAD+ oxidoreductase | NAD + cis-3-Chloro-2-propene-1-ol <-> NADH + H+ + cis-3-Chloroallyl aldehyde | cytosol | 1.1.1.1 | - | -
rxn06890 | H2O + cis-3-Chloroallyl aldehyde -> 3 H+ + cis-3-Chloroacrylic acid | cytosol | 1.2.1.3 | - | -
rxn14054: trans-3-Chloro-2-propene-1-ol:NAD+ oxidoreductase | NAD + trans-3-Chloro-2-propene-1-ol <-> NADH + H+ + 3-Chloroallyl aldehyde | cytosol | 1.1.1.1 | - | -
rxn03552 | H2O + 3-Chloroallyl aldehyde -> 3 H+ + trans-3-Chloroacrylic acid | cytosol | 1.2.1.3 | - | -
rxn03598: Chloroacetaldehyde:NAD+ oxidoreductase | H2O + NAD + 2-Chloroethanal -> NADH + 2 H+ + Chloroacetic acid | cytosol | 1.2.1.3 | - | -